One subsystem of EMBL GEMs Chryseobacterium chaponense DSM 23145, a genome-scale metabolic model of Chryseobacterium chaponense DSM 23145: 7 reactions and 5 genes.
The model file names no subsystems; reactions are grouped by the subsystem or pathway that their identifiers have in BiGG, VMH, KEGG or MetaCyc, so a group may be only a fragment of its pathway.

1. Imidazole glycerol 3 phosphate synthase, EC 2.4.2.-, 4.1.3.-, 4.3.2.
   L-Glutamine + 5-[(5-phospho-1-deoxyribulos-1-ylamino)methylideneamino]-1-(5-phosphoribosyl)imidazole-4-carboxamide => 5-Amino-1-(5-Phospho-D-ribosyl)imidazole-4-carboxamide + D-erythro-1-(Imidazol-4-yl)glycerol 3-phosphate + L-Glutamate + 2 H+  (cytosol)
   Genes: WP_076387419.1

2. Histidinol phosphate transaminase, EC 2.6.1.9
   L-Glutamate + 3-(Imidazol-4-yl)-2-oxopropyl phosphate => 2-Oxoglutarate + H+ + L-Histidinol phosphate  (cytosol)
   Genes: WP_076384458.1

3. Imidazolonepropionase, EC 3.5.2, 3.5.2.7
   H2O + 4-Imidazolone-5-propanoate => N-Formimidoyl-L-glutamate  (cytosol)
   Genes: WP_076385196.1

4. Methylmalonate semialdehyde dehydrogenase  acylating
   CoA + NAD+ + S Methylmalonate semialdehyde => CO2 + NADH + Propanoyl-CoA  (cytosol)

5. Phosphoribosyl AMP cyclohydrolase, EC 3.5.4.19
   H+ + H2O + 1-(5-Phosphoribosyl)-AMP => 1-(5-Phosphoribosyl)-5-[(5-phosphoribosylamino)methylideneamino]imidazole-4-carboxamide  (cytosol)
   Genes: WP_076387420.1

6. O succinylhomoserine lyase  methanethiol, EC 4.2.99.9
   O-Succinyl-L-homoserine + Methanethiol => H+ + L-Methionine + Succinate  (cytosol)

7. Tryptophanase  L cysteine, EC 4.4.1.1, 4.4.1.28, 4.4.1.8
   L-Cysteine + H2O => H+ + Hydrogen sulfide + Ammonium + Pyruvate  (cytosol)
   Genes: WP_076388168.1

Genes: WP_076384458.1, WP_076387419.1, WP_076385196.1, WP_076387420.1, WP_076388168.1

Subsystem: Amino acids and related molecules